# Methane metabolism - Thermochaetoides thermophila
KEGG pathway cthr00680
Organism: Thermochaetoides thermophila (Eukaryotes > Fungi > Ascomycetes > Sordariomycetes)
The steps and any description are KEGG's general ones. This genome's genes are matched to them by orthology.
Class: Metabolism > Energy metabolism

Serine biosynthesis, glycerate-3P => serine (module M00020, complete in this genome)
(1) 3-Phospho-D-glycerate => 3-Phosphonooxypyruvate. 3-Phospho-D-glycerate + NAD+ <=> 3-Phosphonooxypyruvate + NADH + H+ (R01513, EC 1.1.1.95). Catalysed by D-3-phosphoglycerate dehydrogenase / 2-oxoglutarate reductase: CTHT_0028080, CTHT_0043210.
(2) 3-Phosphonooxypyruvate => O-Phospho-L-serine. O-Phospho-L-serine + 2-Oxoglutarate <=> 3-Phosphonooxypyruvate + L-Glutamate (R04173, EC 2.6.1.52). Catalysed by phosphoserine aminotransferase: CTHT_0028130.
(3) O-Phospho-L-serine => L-Serine. O-Phospho-L-serine + H2O <=> L-Serine + Orthophosphate (R00582, EC 3.1.3.3). Catalysed by phosphoserine phosphatase: CTHT_0012220.

Formaldehyde assimilation, xylulose monophosphate pathway (module M00344, partly present)
(1) Formaldehyde => Glycerone. Reaction R01440. No gene is listed for this step.
(2) Glycerone => Glycerone phosphate. ATP + Glycerone <=> ADP + Glycerone phosphate (R01011, EC 2.7.1.29). Catalysed by triose/dihydroxyacetone kinase / FAD-AMP lyase (cyclizing): CTHT_0061350.
(3) Glycerone phosphate <=> D-Fructose 1,6-bisphosphate. D-Fructose 1,6-bisphosphate <=> Glycerone phosphate + D-Glyceraldehyde 3-phosphate (R01068, EC 4.1.2.13). Catalysed by fructose-bisphosphate aldolase, class II: CTHT_0034890, CTHT_0050360.
(4) D-Fructose 1,6-bisphosphate => D-Fructose 6-phosphate. D-Fructose 1,6-bisphosphate + H2O <=> D-Fructose 6-phosphate + Orthophosphate (R00762, EC 3.1.3.11). Catalysed by fructose-1,6-bisphosphatase I: CTHT_0042460.

Further reactions
* Glycine => L-Serine. 5,10-Methylenetetrahydrofolate + Glycine + H2O <=> Tetrahydrofolate + L-Serine (R00945, EC 2.1.2.1). Catalysed by glycine hydroxymethyltransferase: CTHT_0016310, CTHT_0047070.
* L-Serine => Hydroxypyruvate. L-Serine + Glyoxylate <=> Hydroxypyruvate + Glycine (R00588, EC 2.6.1.45). Catalysed by alanine-glyoxylate transaminase / serine-glyoxylate transaminase / serine-pyruvate transaminase: CTHT_0002380.
* 2-Phospho-D-glycerate <=> Phosphoenolpyruvate. 2-Phospho-D-glycerate <=> Phosphoenolpyruvate + H2O (R00658, EC 4.2.1.11). Catalysed by enolase 1/2/3: CTHT_0067300.
* Acetate <=> Acetyl phosphate. ATP + Acetate <=> ADP + Acetyl phosphate (R00315, EC 2.7.2.1). Catalysed by acetate kinase: CTHT_0010030.
* Acetate <=> Acetyl-CoA. ATP + Acetate + CoA <=> AMP + Diphosphate + Acetyl-CoA (R00235, EC 6.2.1.1). Catalysed by acetyl-CoA synthetase: CTHT_0004420.
* D-Fructose 6-phosphate => D-Fructose 1,6-bisphosphate. ATP + D-Fructose 6-phosphate <=> ADP + D-Fructose 1,6-bisphosphate (R00756, EC 2.7.1.11). Catalysed by 6-phosphofructokinase 1: CTHT_0014530.
* L-Serine => 5,10-Methylenetetrahydromethanopterin. L-Serine + 5,6,7,8-Tetrahydromethanopterin <=> 5,10-Methylenetetrahydromethanopterin + Glycine + H2O (R09099, EC 2.1.2.1). Catalysed by glycine hydroxymethyltransferase: CTHT_0016310, CTHT_0047070.
* 2-Phospho-D-glycerate <=> 3-Phospho-D-glycerate (R01518, EC 5.4.2.12). Catalysed by 2,3-bisphosphoglycerate-independent phosphoglycerate mutase: CTHT_0016420.
* Formate => CO2. Formate + NAD+ <=> H+ + CO2 + NADH (R00519, EC 1.17.1.9). Catalysed by formate dehydrogenase: CTHT_0067590.
* Pyruvate => Phosphoenolpyruvate. ATP + Pyruvate + H2O <=> AMP + Phosphoenolpyruvate + Orthophosphate (R00199, EC 2.7.9.2). Catalysed by pyruvate, water dikinase: CTHT_0010420.
* S-(Hydroxymethyl)glutathione => S-Formylglutathione. S-(Hydroxymethyl)glutathione + NAD+ <=> S-Formylglutathione + NADH + H+ (R06983, EC 1.1.1.284). Catalysed by S-(hydroxymethyl)glutathione dehydrogenase / alcohol dehydrogenase: CTHT_0052630.
* S-Formylglutathione => Formate. S-Formylglutathione + H2O <=> Formate + Glutathione (R00527, EC 3.1.2.12). Catalysed by S-formylglutathione hydrolase: CTHT_0070110.

Modules complete in this genome
* Serine biosynthesis, glycerate-3P => serine (M00020)
